EMBL GEMs Eubacterium aggregans SR12: Carbohydrates and related molecules
Organism: Eubacterium aggregans SR12
4 reactions and 1 gene.
The model file names no subsystems; reactions are grouped by the subsystem or pathway that their identifiers have in BiGG, VMH, KEGG or MetaCyc, so a group may be only a fragment of its pathway.

reaction | equation | compartment | EC | gene rule | PMID
Aldehyde dehydrogenase  aminoacetaldehyde  NAD | H2O + NAD+ + Aminoacetaldehyde -> Glycine + H+ + NADH | cytosol | - | - | -
Glyoxalate carboligase | 2 Glyoxylate + H+ -> CO2 + 2 Hydroxy 3 oxopropanoate | cytosol | 4.1.1.47 | - | -
2 hydroxy 3 oxopropionate reductase  NAD | (R)-Glycerate + NAD+ <-> H+ + NADH + 2 Hydroxy 3 oxopropanoate | cytosol | 1.1.1, 1.1.1.60 | WP_090309797.1 | -
Methyl cis aconitase | 2-Methylcitrate <-> Methylisocitrate | cytosol | - | - | -